Organism: Mus musculus (translated from human by orthology)
Evidence: text mining, prediction, high-throughput screens or automatic expansion of pathway diagrams; not curated as such by hand

Text-mined or predicted regulation:
- Kras (GTPase KRas) acts on [this gene product] [REACH; PMID 26346493]
- Transcription factors without a cited paper, each regulates transcription of [this gene product]: E2f1, E2f4, Egr1, Ets1, Fos, Runx1, Stat1 [PAZAR, DoRothEA confidence D]; Max, Nrf1, Usf1 [ENCODE-proximal]
- Phosphorylation at Thr288 by [this gene product] [REACH; PMID 23311607]
- Phosphorylation at Ser421 by Kras [REACH; PMID 26346493]

Target: Dyrk1b
Identifier: Q9Z188
Protein name: Dual specificity tyrosine-phosphorylation-regulated kinase 1B